Protein homeostasis > proteolysis > metallopeptidase activities > M10-class metalloprotease (Matrixin)
Saccharum spontaneum, MapMan bin assignment (PLAZA 5.0)

Identifier: 19.4.5.3
Parent bin: Protein homeostasis > proteolysis > metallopeptidase activities

Genes assigned to this bin (7):
- Sspon.04G0022580-1B
- Sspon.04G0022580-1T
- Sspon.04G0022580-2C
- Sspon.04G0022580-3D
- Sspon.08G0010880-1A
- Sspon.08G0010880-2B
- Sspon.08G0010880-3D
